3',5'-cyclic di-GMP biosynthesis in Orrella dioscoreae

Class: Purine metabolism. Proteins placed by automatic annotation (unreviewed entries).

Member: diguanylate cyclase (EC 2.7.7.65). Genes: ODI_R3113 (A0A1C3K295), ODI_R2506 (A0A1C3K782)
  2 GTP = 3',3'-c-di-GMP + 2 diphosphate [RHEA:24898]
